Organism: Neomesorhizobium albiziae. Proteins placed by automatic annotation (unreviewed entries).

Sub-pathway: iminoaspartate from L-aspartate (oxidase route)
Step 1 of 1: L-aspartate oxidase (EC 1.4.3.16). Genes: SAMN04488498_10822 (A0A1I4AF31), SAMN04488498_1543 (A0A1I4FPJ0)
  L-aspartate + O2 = iminosuccinate + H2O2 [RHEA:25876]

Sub-pathway: nicotinate D-ribonucleotide from nicotinate
Step 1 of 1: nicotinate phosphoribosyltransferase (EC 6.3.4.21). Genes: pncB (SAMN04488498_104261, A0A1I3Y7K1)
  5-phospho-alpha-D-ribose 1-diphosphate + nicotinate + ATP + H2O = nicotinate beta-D-ribonucleotide + ADP + phosphate + diphosphate [RHEA:36163]

Sub-pathway: quinolinate from L-kynurenine
Step 2 of 3: kynureninase (EC 3.7.1.3). Genes: kynU (SAMN04488498_102344, A0A1I3WQA7)
  3-hydroxy-L-kynurenine + H2O = 3-hydroxyanthranilate + L-alanine + H(+) [RHEA:25143]
  L-kynurenine + H2O = anthranilate + L-alanine + H(+) [RHEA:16813]

Sub-pathway: quinolinate from iminoaspartate
Step 1 of 1: quinolinate synthase (EC 2.5.1.72). Genes: nadA (SAMN04488498_10821, A0A1I4AG53), nadA (SAMN04488498_1542, A0A1I4FPF1)
  iminosuccinate + dihydroxyacetone phosphate = quinolinate + phosphate + 2 H2O + H(+) [RHEA:25888]

Sub-pathway: nicotinate D-ribonucleotide from quinolinate
Step 1 of 1: nicotinate-nucleotide diphosphorylase (carboxylating) (EC 2.4.2.19). Genes: SAMN04488498_10823 (A0A1I4AF48), SAMN04488498_1544 (A0A1I4FR45)
  nicotinate beta-D-ribonucleotide + CO2 + diphosphate = quinolinate + 5-phospho-alpha-D-ribose 1-diphosphate + 2 H(+) [RHEA:12733]

Sub-pathway: deamido-NAD(+) from nicotinate D-ribonucleotide
Step 1 of 1: nicotinate-nucleotide adenylyltransferase (EC 2.7.7.18). Genes: nadD (SAMN04488498_103336, A0A1I3XL59)
  nicotinate beta-D-ribonucleotide + ATP + H(+) = deamido-NAD(+) + diphosphate [RHEA:22860]

Sub-pathway: NAD(+) from deamido-NAD(+) (L-Gln route)
Step 1 of 1: NAD(+) synthase (glutamine-hydrolyzing) (EC 6.3.5.1). Genes: nadE (SAMN04488498_10568, A0A1I3YNS4)
  deamido-NAD(+) + L-glutamine + ATP + H2O = L-glutamate + AMP + diphosphate + NAD(+) + H(+) [RHEA:24384]

Pathway: NAD(+) biosynthesis (cofactor biosynthesis) in Neomesorhizobium albiziae.
